Organism: Lentilactobacillus farraginis DSM 18382 = JCM 14108. Proteins placed by automatic annotation (unreviewed entries).

Member: pyridoxal 5'-phosphate synthase (glutamine hydrolyzing) (EC 4.3.3.6). Genes: pdxS (FD41_GL001257, X0QFM3)
  aldehydo-D-ribose 5-phosphate + D-glyceraldehyde 3-phosphate + L-glutamine = pyridoxal 5'-phosphate + L-glutamate + phosphate + 3 H2O + H(+) [RHEA:31507]
Member: pyridoxal 5'-phosphate synthase (glutamine hydrolyzing) (EC 4.3.3.6); glutaminase (EC 3.5.1.2). Genes: pdxT (FD41_GL001258, X0PL28)
  aldehydo-D-ribose 5-phosphate + D-glyceraldehyde 3-phosphate + L-glutamine = pyridoxal 5'-phosphate + L-glutamate + phosphate + 3 H2O + H(+) [RHEA:31507]
  L-glutamine + H2O = L-glutamate + NH4(+) [RHEA:15889]

Pathway: pyridoxal 5'-phosphate biosynthesis (cofactor biosynthesis) in Lentilactobacillus farraginis DSM 18382 = JCM 14108.
